alpha-Linolenic acid metabolism - Sphingobacterium zhuxiongii
KEGG pathway sphe00592
Organism: Sphingobacterium zhuxiongii (Prokaryotes > Bacteria > Bacteroidota > Sphingobacterium)
The steps and any description are KEGG's general ones. This genome's genes are matched to them by orthology.
Class: Metabolism > Lipid metabolism

Reactions
* 3-Oxo-OPC8-CoA => OPC6-CoA. OPC6-CoA + Acetyl-CoA <=> CoA + 3-Oxo-OPC8-CoA (R07891, EC 2.3.1.16). Catalysed by acetyl-CoA acyltransferase: GFH32_15810.
* 3-Oxo-OPC6-CoA => OPC4-CoA. OPC4-CoA + Acetyl-CoA <=> CoA + 3-Oxo-OPC6-CoA (R07895, EC 2.3.1.16). Catalysed by acetyl-CoA acyltransferase: GFH32_15810.
* 3-Oxo-OPC4-CoA => (+)-7-Isojasmonic acid CoA. (+)-7-Isojasmonic acid CoA + Acetyl-CoA <=> CoA + 3-Oxo-OPC4-CoA (R07899, EC 2.3.1.16). Catalysed by acetyl-CoA acyltransferase: GFH32_15810.
